Pyruvate metabolism in Pseudoalteromonas prydzensis DSM 14232
Subsystem of EMBL GEMs Pseudoalteromonas prydzensis DSM 14232, a genome-scale metabolic model of Pseudoalteromonas prydzensis DSM 14232. It holds 8 reactions and 11 genes.
The model file names no subsystems; reactions are grouped by the subsystem or pathway that their identifiers have in BiGG, VMH, KEGG or MetaCyc, so a group may be only a fragment of its pathway.

reaction | equation | compartment | EC | gene rule | PMID
ACKr: Acetate kinase | Acetate + ATP ⇌ Acetyl phosphate + ADP | cytosol | 2.7.2.15 | WP_064666042.1 | -
PTAr: Phosphotransacetylase | Acetyl-CoA + Phosphate ⇌ Acetyl phosphate + CoA | cytosol | 2.3.1.8 | WP_064666041.1 | -
ACS: Acetyl-CoA synthetase | Acetate + ATP + CoA → Acetyl-CoA + AMP + Diphosphate | cytosol | 6.2.1.1 | WP_064665484.1 | -
LDH_D: D-lactate dehydrogenase | D-Lactate + NAD+ ⇌ H+ + NADH + Pyruvate | cytosol | 1.1.1.28 | WP_064666324.1 | -
NAabcO: Sodium transport out via ABC system | ATP [cytosol] + H2O [cytosol] + Sodium [cytosol] → ADP [cytosol] + H+ [cytosol] + Phosphate [cytosol] + Sodium [extracellular space] | several | 3.6.3.15, 3.6.3.7 | WP_064666172.1 and WP_064666173.1 | -
OAADC: Oxaloacetate decarboxylase | H+ + Oxaloacetate → CO2 + Pyruvate | cytosol | 4.1.1.3 | WP_064667122.1 | -
ALCD2ir: Alcohol dehydrogenase  reverse rxn  acetaldehyde   ethanol | Acetaldehyde + H+ + NADH → Ethanol + NAD+ | cytosol | 1.1.1.71 | WP_064664921.1 or WP_064666265.1 | -
ALCD2x: Alcohol dehydrogenase (ethanol) | Ethanol + NAD+ ⇌ Acetaldehyde + H+ + NADH | cytosol | 1.1.1.71 | WP_064664589.1 or WP_064664921.1 or WP_064666265.1 or WP_064666890.1 | -

Genes: WP_064666042.1, WP_064665484.1, WP_064664921.1, WP_064666265.1, WP_064664589.1, WP_064666890.1, WP_064666324.1, WP_064666172.1, WP_064666173.1, WP_064667122.1, WP_064666041.1